Cellular respiration > oxidative phosphorylation > cytochrome c oxidase complex > plant-specific components > component Cox-X4
Marchantia polymorpha, MapMan bin assignment (MapMan store resource 538)

Identifier: 2.4.5.2.3
Parent bin: Cellular respiration > oxidative phosphorylation > cytochrome c oxidase complex > plant-specific components

Genes assigned to this bin (1):
- mapoly0085s0067
